pyruvate decarboxylation to acetyl CoA

Organism: Olea europaea var. sylvestris
Source: Oeuropaea_sylvestrisCyc enzyme list, placed on PMN pathways by enzyme name (computationally predicted pathway/genome database)

Identifier: PYRUVDEHYD-PWY
Synonyms: pyruvate dehydrogenase complex; acetyl-CoA biosynthesis I (pyruvate dehydrogenase complex); pyruvic acid decarboxylation to acetyl CoA; pyruvate dehydrogenase system
Pathway class: Acetyl-CoA Biosynthesis; Carboxylic Acid Degradation
Part of: superpathway of acetyl-CoA biosynthesis; superpathway of cytosolic glycolysis (plants), pyruvate dehydrogenase and TCA cycle
Linked pathways: pyruvate -> Glycolysis; acetyl-CoA -> TCA cycle
Evidence in the reference record: experimental

Summary (from the reference record of this pathway):
General Information: 2-Oxo acid dehydrogenase complexes convert 2-oxo acids to the corresponding acyl-CoA derivatives in an irreversible reaction. Five members of this family are known at present, including the pyruvate dehydrogenase complex, the 2-oxoglutarate dehydrogenase complex, the branched-chain α-keto acid dehydrogenase complex, the glycine dehydrogenase complex, and the acetoin dehydrogenase complex. The 2-oxo acid dehydrogenase complexes share a common structure. They consist of three main components, namely a 2-oxo acid dehydrogenase (E1), a dihydrolipoamide acyltransferase (E2), and dihydrolipoamide dehydrogenase (E3). Plants have two forms of pyruvate dehydrogenase complex, one in the plastid and the other in the mitochondrion. The two complexes have distinct physiological roles. The plastid pyruvate dehydrogenase complex provides the main acetyl-CoA source for de novo fatty acid biosynthesis (fatty acid biosynthesis initiation I). The mitochondrial complex provides acetyl-CoA for the TCA cycle II (plants and fungi) cycle and NADH for oxidative phosphorylation. Both complexes are feedback inhibited by acetyl-CoA and NADH. However the two complexes differ in other aspects of enzyme characteristics. The mitochondrial complex but not the plastid one is regulated by phosphorylation. The plastid complex requires higher Mg2+ concentration and more alkaline pH for maximal enzyme activity [PMID 12631264].

Reaction steps:
1. coenzyme A + a [pyruvate dehydrogenase E2 protein] N6-S-acetyldihydrolipoyl-L-lysine => acetyl-CoA + a [pyruvate dehydrogenase E2 protein] N6-dihydrolipoyl-L-lysine (EC 2.3.1.12; RXN0-1133)
   enzyme: lipoate acetyltransferase, encoded by Oeu027299.1, Oeu017877.2, Oeu044204.1, Oeu000554.1, Oeu061777.1, Oeu021011.2, Oeu039599.3, Oeu057617.1, Oeu004350.1
   follows step 3
2. a [pyruvate dehydrogenase E2 protein] N6-dihydrolipoyl-L-lysine + NAD+ => a [pyruvate dehydrogenase E2 protein] N6-lipoyl-L-lysine + NADH + H+ (EC 1.8.1.4; RXN0-1132)
   enzyme: dihydrolipoamide dehydrogenase, encoded by Oeu052153.1, Oeu014218.2, Oeu004763.1, Oeu019957.1, Oeu053703.2, Oeu064814.2, Oeu064815.1, Oeu033618.1
3. pyruvate + a [pyruvate dehydrogenase E2 protein] N6-lipoyl-L-lysine + H+ => a [pyruvate dehydrogenase E2 protein] N6-S-acetyldihydrolipoyl-L-lysine + CO2 (EC 1.2.4.1; RXN0-1134)
   enzyme: pyruvate:[dihydrolipoyllysine-residue acetyltransferase]-lipoyllysine 2-oxidoreductase, encoded by Oeu052363.1, Oeu015867.1, Oeu044531.1, Oeu058433.1, Oeu007913.1, Oeu030647.1, Oeu028218.1, Oeu012410.1, Oeu012718.1, Oeu061114.2, Oeu043195.1, Oeu016589.1, Oeu053274.1

Genes (30): Oeu027299.1, Oeu017877.2, Oeu044204.1, Oeu000554.1, Oeu061777.1, Oeu021011.2, Oeu039599.3, Oeu057617.1, Oeu004350.1, Oeu052153.1, Oeu014218.2, Oeu004763.1, Oeu019957.1, Oeu053703.2, Oeu064814.2, Oeu064815.1, Oeu033618.1, Oeu052363.1, Oeu015867.1, Oeu044531.1, Oeu058433.1, Oeu007913.1, Oeu030647.1, Oeu028218.1, Oeu012410.1, Oeu012718.1, Oeu061114.2, Oeu043195.1, Oeu016589.1, Oeu053274.1
